IMP biosynthesis via salvage pathway in Strix nigrolineata

Class: Purine metabolism. Proteins placed by automatic annotation (unreviewed entries).

Sub-pathway: IMP from hypoxanthine
Step 1 of 1: hypoxanthine phosphoribosyltransferase (EC 2.4.2.8). Genes: Prtfdc1 (CICNIG_R11257, A0A7K8VTB4)
  IMP + diphosphate = hypoxanthine + 5-phospho-alpha-D-ribose 1-diphosphate [RHEA:17973]
Step 1 of 1: hypoxanthine phosphoribosyltransferase (EC 2.4.2.8). Genes: Hprt1_0 (CICNIG_R00120, A0A7K8UXS1)
  GMP + diphosphate = guanine + 5-phospho-alpha-D-ribose 1-diphosphate [RHEA:25424]
  IMP + diphosphate = hypoxanthine + 5-phospho-alpha-D-ribose 1-diphosphate [RHEA:17973]

Not placed at a step:
Other members. Genes: Ampd1 (CICNIG_R01734, A0A7K8V411), Ampd2_0 (CICNIG_R04237, A0A7K8VN79), Ampd3 (CICNIG_R08356, A0A7K8VQ31)
